Nucleotide metabolism > pyrimidines > de novo biosynthesis > dihydroorotate dehydrogenase
Calamus simplicifolius, MapMan bin assignment (PLAZA 5.0)

Identifier: 6.2.1.4
Parent bin: Nucleotide metabolism > pyrimidines > de novo biosynthesis

Genes assigned to this bin (1):
- CALSI_Maker00007607
